Organism: Amborella trichopoda
Source: MapMan bin assignment (PLAZA 5.0)

Genes assigned to this bin (1):
- ATR1098G146

MapMan bin: RNA biosynthesis > RNA polymerase II-dependent transcription > transcription co-activation > SAGA complex > DUB histone deubiquitinating module > component SUS1/ENY2
Identifier: 15.3.4.3.2.3
Parent bin: RNA biosynthesis > RNA polymerase II-dependent transcription > transcription co-activation > SAGA complex > DUB histone deubiquitinating module
